Pathway: Tyrosine metabolism - Sideroxydans lithotrophicus
KEGG pathway slt00350
Organism: Sideroxydans lithotrophicus (Prokaryotes > Bacteria > Betaproteobacteria > Sideroxydans)
The steps and any description are KEGG's general ones. This genome's genes are matched to them by orthology.
Class: Metabolism > Amino acid metabolism

[Reactions]
  L-Tyrosine <=> 3-(4-Hydroxyphenyl)pyruvate. L-Tyrosine + 2-Oxoglutarate <=> 3-(4-Hydroxyphenyl)pyruvate + L-Glutamate (R00734, EC 2.6.1.1, 2.6.1.9). Catalysed by aspartate aminotransferase: Slit_1787; histidinol-phosphate aminotransferase: Slit_0624, Slit_2064.

[Compounds on the reference map, across all species]
Pyruvate; Succinate; L-Tyrosine; Fumarate; Phenol; Acetoacetate; Succinate semialdehyde; 3,4-Dihydroxy-L-phenylalanine; Tyramine; Hydroquinone; Homogentisate; L-Noradrenaline; 2,5-Dihydroxybenzoate; 4-Hydroxyphenylacetate; L-Adrenaline; 4-Coumarate; Dopaquinone; 4-Maleylacetoacetate; 3,5-Diiodo-L-tyrosine; 4-Fumarylacetoacetate; 3,4-Dihydroxyphenylacetate; 3-(4-Hydroxyphenyl)pyruvate; Maleic acid; L-Dopachrome; Thyroxine; Rosmarinate; Maleylpyruvate; N-Methyltyramine; Triiodothyronine; 3-Fumarylpyruvate; 3-Iodo-L-tyrosine; 2-Oxohept-3-enedioate; 4-Chlorophenylacetate; Dopamine; 4-Hydroxyphenylacetaldehyde; (R)-3-(4-Hydroxyphenyl)lactate; 3,4-Dihydroxyphenylacetaldehyde; 3-(3,4-Dihydroxyphenyl)pyruvate; 5-Carboxy-2-oxohept-3-enedioate; 5,6-Dihydroxyindole-2-carboxylate; 5-Carboxymethyl-2-hydroxymuconate; 3-Amino-3-(4-hydroxyphenyl)propanoate; 2-Hydroxy-5-carboxymethylmuconate semialdehyde; 4-(L-Alanin-3-yl)-2-hydroxy-cis,cis-muconate 6-semialdehyde; 5-(L-Alanin-3-yl)-2-hydroxy-cis,cis-muconate 6-semialdehyde; 4-Hydroxyphenylacetyl-CoA; 2-Hydroxy-3-(4-hydroxyphenyl)propenoate; 3,4-Dihydroxyphenylethyleneglycol; 3,4-Dihydroxymandelaldehyde; 5,6-Dihydroxyindole; Indole-5,6-quinone; 3,4-Dihydroxymandelate; 3-Methoxy-4-hydroxyphenylacetaldehyde; Homovanillate; 3-Methoxy-4-hydroxyphenylglycolaldehyde; 3-Methoxy-4-hydroxymandelate; Gentisate aldehyde; 3-Methoxytyramine; L-Metanephrine; L-Normetanephrine; 3-Hydroxyphenylacetate; 3-Methoxy-4-hydroxyphenylethyleneglycol; 4-Hydroxyphenylacetylglutamic acid; p-Hydroxyphenylacetylglycine; 2-Hydroxyhepta-2,4-dienedioate; 2-Carboxy-2,3-dihydro-5,6-dihydroxyindole; 4-Hydroxyphenylethanol; Salidroside; Stizolobate; Stizolobinate; Hordenine; 2,4-Dihydroxyhept-2-enedioate; 3,4-Dihydroxyphenylpropanoate; Cysteinyldopa; Phaeomelanin; Eumelanin; 5,6-Indolequinone-2-carboxylic acid; (R)-3-(3,4-Dihydroxyphenyl)lactate; Atromentin

[Related pathways]
  Citrate cycle (TCA cycle); Phenylalanine metabolism; Phenylalanine, tyrosine and tryptophan biosynthesis; Pyruvate metabolism; Butanoate metabolism
